Hexose metabolism in Gallaecimonas xiamenensis 3-C-1

Class: Carbohydrate metabolism. Proteins placed by automatic annotation (unreviewed entries).

Member: aldose 1-epimerase (EC 5.1.3.3). Genes: B3C1_10872 (K2JPD4)
  alpha-D-glucose = beta-D-glucose [RHEA:10264]
